Organism: Citrullus lanatus

Inferred computationally, by protein orthology, from the curated rice pathway; names of forms and residue numbers follow that pathway's proteins.

Steps in order:

1. Binding of RFC
RNA primer:origin duplex:DNA primer + RFC heteropentamer => RFC heteropentamer:RNA primer:DNA primer:origin duplex
Takes place in: nucleoplasm
Where:
  RNA primer:origin duplex:DNA primer = complex of DNA primer, RNA primer:origin duplex:DNA polymerase alpha:primase complex
  RNA primer:origin duplex:DNA polymerase alpha:primase complex = complex of RNA primer, origin of replication, DNA polymerase alpha:primase
  DNA polymerase alpha:primase = complex of Cla020228, Ghost homologue of POLA2, Ghost homologue of POLA3, Ghost homologue of POLA4
  RFC heteropentamer = complex of Cla008609, Cla023188, Cla013923, Homologues of RFC4, Homologues of RFC5
  Homologues of RFC4 = any of Cla001145, Cla001144
  Homologues of RFC5 = any of Cla021344, Cla003084
  RFC heteropentamer:RNA primer:DNA primer:origin duplex = complex of RFC heteropentamer, RNA primer:origin duplex:DNA primer
Follows, from another pathway: Synthesis of 20 nucelotide primer at origin
Next: step 2

2. Formation of sliding clamp
RFC heteropentamer:RNA primer:DNA primer:origin duplex + PCNA homotrimer + ATP => ADP + RFC heteropentamer:RNA primer:DNA primer:origin duplex:PCNA homotrimer
Takes place in: nucleoplasm
Where:
  PCNA homotrimer = complex of 3 Homologues of PCNA
  Homologues of PCNA = any of Cla013337, Cla004319
  RFC heteropentamer:RNA primer:DNA primer:origin duplex:PCNA homotrimer = complex of RFC heteropentamer, RNA primer:origin duplex:DNA primer, PCNA homotrimer
Next: step 3

3. Dissociation of RFC after sliding clamp formation
RFC heteropentamer:RNA primer:DNA primer:origin duplex:PCNA homotrimer => RFC heteropentamer + RNA primer:DNA primer:origin duplex:PCNA homotrimer
Takes place in: nucleoplasm
Where:
  RNA primer:DNA primer:origin duplex:PCNA homotrimer = complex of RNA primer:origin duplex:DNA primer, PCNA homotrimer
Next: step 4

4. Formation of Processive complex
RNA primer:DNA primer:origin duplex:PCNA homotrimer + DNA polymerase delta tetramer => Processive complex
Takes place in: nucleoplasm
Where:
  DNA polymerase delta tetramer = complex of Cla008409, Cla017542, Ghost homologue of POLD3, Ghost homologue of POLD4
  Processive complex = complex of DNA polymerase delta tetramer, RNA primer:DNA primer:origin duplex:PCNA homotrimer
Leads on, in another pathway, to: Formation of Okazaki fragments

Genes (12): Cla001144, Cla001145, Cla003084, Cla004319, Cla008409, Cla008609, Cla013337, Cla013923, Cla017542, Cla020228, Cla021344, Cla023188

Name of the pathway: Leading strand synthesis
Plant Reactome R-CLA-9675815

Parent pathway: DNA strand Elongation